Organism: Cyanidioschyzon merolae
Source: MapMan bin assignment (Mercator4 X4, Ensembl Plants 39)

Genes assigned to this bin (1):
- yejU or ymf4 or ccmC

MapMan bin: Cellular respiration > oxidative phosphorylation > cytochrome c > CCM cytochrome c maturation system (system I) > CcmC component
Identifier: 2.4.4.2.3
Parent bin: Cellular respiration > oxidative phosphorylation > cytochrome c > CCM cytochrome c maturation system (system I)
